Organism: Carica papaya
Source: MapMan bin assignment (PLAZA 5.0)

Genes assigned to this bin (1):
- Cpa.g.sc46.24

MapMan bin: Chromatin organisation > nucleosome remodeling > SWR1 chromatin remodeling complex > component ARP6
Identifier: 12.4.4.4
Parent bin: Chromatin organisation > nucleosome remodeling > SWR1 chromatin remodeling complex
